Organism: Populus trichocarpa

Inferred computationally, by protein orthology, from the curated rice pathway; names of forms and residue numbers follow that pathway's proteins.

Steps (the source gives no order; links and order are inferred where one step's product is used by another):

Step 1. glycolate+O2 -> glyoxylate+H2O2
Reaction: glycolate -> glyoxylate
Compartment: peroxisomal matrix
Catalyst: Homologues of Glycolate oxidase, (S)-2-hydroxy-acid oxidase activity (EC 1.1.3.15)
Where:
  Homologues of Glycolate oxidase = any of LOC7472359, LOC18095522, LOC7490834
Next: step 4, step 2

Step 2. serine+glyoxylate -> glycine+hydroxypyruvate
Reaction: L-Ser + glyoxylate -> hydroxypyruvate + Gly
Compartment: peroxisomal matrix
Catalyst: Homologues of SGAT, L-serine:glyoxylate transaminase activity (EC 2.6.1.45)
Where:
  L-Ser = L-serine
  hydroxypyruvate = 3-hydroxypyruvic acid
  Gly = glycine
  Homologues of SGAT = any of LOC7467988, LOC7467398
Next: step 3

Step 3. hydroxypyruvate+NADH -> glycerate+NAD+
Reaction: hydroxypyruvate + NADH -> glycerate + NAD+
Compartment: peroxisomal matrix
Catalyst: LOC7453649, hydroxypyruvate reductase (NADH) activity (EC 1.1.1.29)
Where:
  glycerate = D-glyceric acid

Step 4. glyoxylate+glutamate -> glycine+alpha-ketoglutarate
Reaction: L-Glu + glyoxylate -> Gly + 2OG
Compartment: peroxisomal matrix
Catalyst: Homologues of GGAT, glycine:2-oxoglutarate transaminase activity (EC 2.6.1.4)
Where:
  L-Glu = L-glutamic acid
  2OG = 2-oxoglutarate(2-)
  Homologues of GGAT = any of LOC7469050, LOC7460760

Step 5. D-ribulose-1,5-bisphosphate+O2 -> 2-phosphoglycolate+3-phosphoglycerate
Reaction: D-ribulose-1,5-bisphosphate + O2 -> 2-phosphoglycolate + 3PG
Compartment: chloroplast
Catalyst: RuBisCO, ribulose-bisphosphate carboxylase activity (EC 4.1.1.39)
Where:
  D-ribulose-1,5-bisphosphate = D-ribose 1,5-bisphosphate
  2-phosphoglycolate = 2-phosphoglycolic acid
  3PG = 3-phosphonato-D-glycerate(3-)
  RuBisCO = complex of rbcS, Ghost homologue of rbcL
  rbcS = any of Homologues of rbcS, LOC18107762
  Homologues of rbcS = any of LOC18099496, LOC7477424
Next: step 6

Step 6. 2-phosphoglycolate+H2O -> glycolate+phosphate
Reaction: 2-phosphoglycolate + H2O -> glycolate + phosphate
Compartment: chloroplast
Catalyst: LOC18106015, phosphoglycolate phosphatase activity (EC 3.1.3.18)
Where:
  glycolate = glycolic acid

Step 7. glycine+5,10-CH2-THF -> serine+THF
Reaction: Gly + 5,10-methylene-THF -> L-Ser + THF
Compartment: mitochondrial matrix
Where:
  5,10-methylene-THF = (6R)-5,10-methylenetetrahydrofolate(2-)
  THF = (6S)-5,6,7,8-tetrahydrofolate(2-)
Next: step 8

Step 8. glycine+NAD+THF -> 5,10-ch2-THF+CO2+NH3+NADH
Reaction: Gly + NAD+ + THF -> 5,10-methylene-THF + CO2 + NADH + NH3
Compartment: mitochondrial matrix
Catalyst: GDC, glycine dehydrogenase (decarboxylating) activity (EC 1.4.4.2)
Where:
  GDC = complex of GDC-H, Homologues of 2-oxoglutarate dehydrogenase, LOC7470701, Homologues of GDC-T
  GDC-H = any of LOC7481801, LOC7453995, Homologues of GDC-H
  Homologues of GDC-H = any of LOC18096946, LOC18094192
  Homologues of 2-oxoglutarate dehydrogenase = any of Potri.010G151400.v4.1, LOC7471086
  Homologues of GDC-T = any of LOC18111215, LOC18097363
Next: step 7

Step 9. glycerate+ATP -> 3-phosphoglycerate+ADP
Reaction: glycerate + ATP -> ADP + 3PG
Compartment: chloroplast

Participating genes (21): LOC18094192, LOC18095522, LOC18096946, LOC18097363, LOC18099496, LOC18106015, LOC18107762, LOC18111215, LOC7453649, LOC7453995, LOC7460760, LOC7467398, LOC7467988, LOC7469050, LOC7470701, LOC7471086, LOC7472359, LOC7477424, LOC7481801, LOC7490834, Potri.010G151400.v4.1

These steps make up the pathway: Photorespiration
Plant Reactome R-PTI-1119312; GO: photorespiration (GO:0009853)

Part of: Metabolism and regulation